Glycerophospholipid metabolism in Corynebacterium imitans

Class: Membrane lipid metabolism. Proteins placed by automatic annotation (unreviewed entries).

Member: glycerol-3-phosphate dehydrogenase [NAD(P)(+)] (EC 1.1.1.94); glycerol-3-phosphate dehydrogenase (NAD(+)) (EC 1.1.1.8). Genes: gpsA (CIMIT_05445, A0A076NIZ5)
  sn-glycerol 3-phosphate + NAD(+) = dihydroxyacetone phosphate + NADH + H(+) [RHEA:11092]
  sn-glycerol 3-phosphate + NADP(+) = dihydroxyacetone phosphate + NADPH + H(+) [RHEA:11096]
